Pathway: Fatty acid biosynthesis - Brachyspira murdochii
KEGG pathway brm00061
Organism: Brachyspira murdochii (Prokaryotes > Bacteria > Spirochaetota > Brachyspira)
Derived from the reference map by orthology, which does not show that the pathway is active here.
Class: Metabolism > Lipid metabolism

Fatty acid biosynthesis, elongation (module M00083, complete in this genome):
(1) Acetyl-[acyl-carrier protein] + Malonyl-[acyl-carrier protein] => Acetoacetyl-[acp]. Acetyl-[acyl-carrier protein] + Malonyl-[acyl-carrier protein] <=> Acetoacetyl-[acp] + CO2 + Acyl-carrier protein (R04355, EC 2.3.1.179, 2.3.1.41). Catalysed by 3-oxoacyl-[acyl-carrier-protein] synthase I: Bmur_0431; 3-oxoacyl-[acyl-carrier-protein] synthase II: Bmur_2665.
(2) Acetoacetyl-[acp] <=> (3R)-3-Hydroxybutanoyl-[acyl-carrier protein]. (3R)-3-Hydroxybutanoyl-[acyl-carrier protein] + NADP+ <=> Acetoacetyl-[acp] + NADPH + H+ (R04533, EC 1.1.1.100). Catalysed by 3-oxoacyl-[acyl-carrier protein] reductase: Bmur_0429, Bmur_2667.
(3) (3R)-3-Hydroxybutanoyl-[acyl-carrier protein] <=> But-2-enoyl-[acyl-carrier protein]. (3R)-3-Hydroxybutanoyl-[acyl-carrier protein] <=> But-2-enoyl-[acyl-carrier protein] + H2O (R04428, EC 4.2.1.59). Catalysed by 3-hydroxyacyl-[acyl-carrier-protein] dehydratase: Bmur_1106.
(4) But-2-enoyl-[acyl-carrier protein] <=> Butyryl-[acp]. Butyryl-[acp] + NAD+ <=> But-2-enoyl-[acyl-carrier protein] + NADH + H+ (R04429, EC 1.3.1.9). Catalysed by enoyl-[acyl-carrier protein] reductase / trans-2-enoyl-CoA reductase (NAD+): Bmur_1267.
(5) Butyryl-[acp] + Malonyl-[acyl-carrier protein] => 3-Oxohexanoyl-[acp]. Butyryl-[acp] + Malonyl-[acyl-carrier protein] <=> 3-Oxohexanoyl-[acp] + CO2 + Acyl-carrier protein (R04952, EC 2.3.1.179, 2.3.1.41). Catalysed by 3-oxoacyl-[acyl-carrier-protein] synthase I: Bmur_0431; 3-oxoacyl-[acyl-carrier-protein] synthase II: Bmur_2665.
(6) 3-Oxohexanoyl-[acp] <=> (3R)-3-Hydroxyhexanoyl-[acyl-carrier protein]. (3R)-3-Hydroxyhexanoyl-[acyl-carrier protein] + NADP+ <=> 3-Oxohexanoyl-[acp] + NADPH + H+ (R04953, EC 1.1.1.100). Catalysed by 3-oxoacyl-[acyl-carrier protein] reductase: Bmur_0429, Bmur_2667.
(7) (3R)-3-Hydroxyhexanoyl-[acyl-carrier protein] <=> trans-Hex-2-enoyl-[acp]. (3R)-3-Hydroxyhexanoyl-[acyl-carrier protein] <=> trans-Hex-2-enoyl-[acp] + H2O (R04954, EC 4.2.1.59). Catalysed by 3-hydroxyacyl-[acyl-carrier-protein] dehydratase: Bmur_1106.
(8) trans-Hex-2-enoyl-[acp] <=> Hexanoyl-[acp]. Hexanoyl-[acp] + NAD+ <=> trans-Hex-2-enoyl-[acp] + NADH + H+ (R04955, EC 1.3.1.9). Catalysed by enoyl-[acyl-carrier protein] reductase / trans-2-enoyl-CoA reductase (NAD+): Bmur_1267.
(9) Hexanoyl-[acp] + Malonyl-[acyl-carrier protein] => 3-Oxooctanoyl-[acp]. Hexanoyl-[acp] + Malonyl-[acyl-carrier protein] <=> 3-Oxooctanoyl-[acp] + CO2 + Acyl-carrier protein (R04957, EC 2.3.1.179, 2.3.1.41). Catalysed by 3-oxoacyl-[acyl-carrier-protein] synthase I: Bmur_0431; 3-oxoacyl-[acyl-carrier-protein] synthase II: Bmur_2665.
(10) 3-Oxooctanoyl-[acp] <=> (3R)-3-Hydroxyoctanoyl-[acyl-carrier protein]. (3R)-3-Hydroxyoctanoyl-[acyl-carrier protein] + NADP+ <=> 3-Oxooctanoyl-[acp] + NADPH + H+ (R04536, EC 1.1.1.100). Catalysed by 3-oxoacyl-[acyl-carrier protein] reductase: Bmur_0429, Bmur_2667.
(11) (3R)-3-Hydroxyoctanoyl-[acyl-carrier protein] <=> trans-Oct-2-enoyl-[acp]. (3R)-3-Hydroxyoctanoyl-[acyl-carrier protein] <=> trans-Oct-2-enoyl-[acp] + H2O (R04537, EC 4.2.1.59). Catalysed by 3-hydroxyacyl-[acyl-carrier-protein] dehydratase: Bmur_1106.
(12) trans-Oct-2-enoyl-[acp] <=> Octanoyl-[acp]. Octanoyl-[acp] + NAD+ <=> trans-Oct-2-enoyl-[acp] + NADH + H+ (R04958, EC 1.3.1.9). Catalysed by enoyl-[acyl-carrier protein] reductase / trans-2-enoyl-CoA reductase (NAD+): Bmur_1267.
(13) Octanoyl-[acp] + Malonyl-[acyl-carrier protein] => 3-Oxodecanoyl-[acp]. Octanoyl-[acp] + Malonyl-[acyl-carrier protein] <=> 3-Oxodecanoyl-[acp] + CO2 + Acyl-carrier protein (R04960, EC 2.3.1.179, 2.3.1.41). Catalysed by 3-oxoacyl-[acyl-carrier-protein] synthase I: Bmur_0431; 3-oxoacyl-[acyl-carrier-protein] synthase II: Bmur_2665.
(14) 3-Oxodecanoyl-[acp] <=> (3R)-3-Hydroxydecanoyl-[acyl-carrier protein]. (3R)-3-Hydroxydecanoyl-[acyl-carrier protein] + NADP+ <=> 3-Oxodecanoyl-[acp] + NADPH (R04534, EC 1.1.1.100). Catalysed by 3-oxoacyl-[acyl-carrier protein] reductase: Bmur_0429, Bmur_2667.
(15) (3R)-3-Hydroxydecanoyl-[acyl-carrier protein] <=> trans-Dec-2-enoyl-[acp]. (3R)-3-Hydroxydecanoyl-[acyl-carrier protein] <=> trans-Dec-2-enoyl-[acp] + H2O (R04535, EC 4.2.1.59). Catalysed by 3-hydroxyacyl-[acyl-carrier-protein] dehydratase: Bmur_1106.
(16) trans-Dec-2-enoyl-[acp] <=> Decanoyl-[acp]. Decanoyl-[acp] + NAD+ <=> trans-Dec-2-enoyl-[acp] + NADH + H+ (R04961, EC 1.3.1.9). Catalysed by enoyl-[acyl-carrier protein] reductase / trans-2-enoyl-CoA reductase (NAD+): Bmur_1267.
(17) Decanoyl-[acp] + Malonyl-[acyl-carrier protein] => 3-Oxododecanoyl-[acp]. Decanoyl-[acp] + Malonyl-[acyl-carrier protein] <=> 3-Oxododecanoyl-[acp] + CO2 + Acyl-carrier protein (R04963, EC 2.3.1.179, 2.3.1.41). Catalysed by 3-oxoacyl-[acyl-carrier-protein] synthase I: Bmur_0431; 3-oxoacyl-[acyl-carrier-protein] synthase II: Bmur_2665.
(18) 3-Oxododecanoyl-[acp] <=> (3R)-3-Hydroxydodecanoyl-[acyl-carrier protein]. (3R)-3-Hydroxydodecanoyl-[acyl-carrier protein] + NADP+ <=> 3-Oxododecanoyl-[acp] + NADPH + H+ (R04964, EC 1.1.1.100). Catalysed by 3-oxoacyl-[acyl-carrier protein] reductase: Bmur_0429, Bmur_2667.
(19) (3R)-3-Hydroxydodecanoyl-[acyl-carrier protein] <=> trans-Dodec-2-enoyl-[acp]. (3R)-3-Hydroxydodecanoyl-[acyl-carrier protein] <=> trans-Dodec-2-enoyl-[acp] + H2O (R04965, EC 4.2.1.59). Catalysed by 3-hydroxyacyl-[acyl-carrier-protein] dehydratase: Bmur_1106.
(20) trans-Dodec-2-enoyl-[acp] <=> Dodecanoyl-[acyl-carrier protein]. Dodecanoyl-[acyl-carrier protein] + NAD+ <=> trans-Dodec-2-enoyl-[acp] + NADH + H+ (R04724, EC 1.3.1.9). Catalysed by enoyl-[acyl-carrier protein] reductase / trans-2-enoyl-CoA reductase (NAD+): Bmur_1267.
(21) Dodecanoyl-[acyl-carrier protein] + Malonyl-[acyl-carrier protein] => 3-Oxotetradecanoyl-[acp]. Dodecanoyl-[acyl-carrier protein] + Malonyl-[acyl-carrier protein] <=> 3-Oxotetradecanoyl-[acp] + CO2 + Acyl-carrier protein (R04726, EC 2.3.1.179, 2.3.1.41). Catalysed by 3-oxoacyl-[acyl-carrier-protein] synthase I: Bmur_0431; 3-oxoacyl-[acyl-carrier-protein] synthase II: Bmur_2665.
(22) 3-Oxotetradecanoyl-[acp] <=> (3R)-3-Hydroxytetradecanoyl-[acyl-carrier protein]. (3R)-3-Hydroxytetradecanoyl-[acyl-carrier protein] + NADP+ <=> 3-Oxotetradecanoyl-[acp] + NADPH + H+ (R04566, EC 1.1.1.100). Catalysed by 3-oxoacyl-[acyl-carrier protein] reductase: Bmur_0429, Bmur_2667.
(23) (3R)-3-Hydroxytetradecanoyl-[acyl-carrier protein] <=> trans-Tetradec-2-enoyl-[acp]. (3R)-3-Hydroxytetradecanoyl-[acyl-carrier protein] <=> trans-Tetradec-2-enoyl-[acp] + H2O (R04568, EC 4.2.1.59). Catalysed by 3-hydroxyacyl-[acyl-carrier-protein] dehydratase: Bmur_1106.
(24) trans-Tetradec-2-enoyl-[acp] <=> Tetradecanoyl-[acp]. Tetradecanoyl-[acp] + NAD+ <=> trans-Tetradec-2-enoyl-[acp] + NADH + H+ (R04966, EC 1.3.1.9). Catalysed by enoyl-[acyl-carrier protein] reductase / trans-2-enoyl-CoA reductase (NAD+): Bmur_1267.
(25) Tetradecanoyl-[acp] + Malonyl-[acyl-carrier protein] => 3-Oxohexadecanoyl-[acp]. Tetradecanoyl-[acp] + Malonyl-[acyl-carrier protein] <=> 3-Oxohexadecanoyl-[acp] + CO2 + Acyl-carrier protein (R04968, EC 2.3.1.179, 2.3.1.41). Catalysed by 3-oxoacyl-[acyl-carrier-protein] synthase I: Bmur_0431; 3-oxoacyl-[acyl-carrier-protein] synthase II: Bmur_2665.
(26) 3-Oxohexadecanoyl-[acp] <=> (3R)-3-Hydroxypalmitoyl-[acyl-carrier protein]. (3R)-3-Hydroxypalmitoyl-[acyl-carrier protein] + NADP+ <=> 3-Oxohexadecanoyl-[acp] + NADPH + H+ (R04543, EC 1.1.1.100). Catalysed by 3-oxoacyl-[acyl-carrier protein] reductase: Bmur_0429, Bmur_2667.
(27) (3R)-3-Hydroxypalmitoyl-[acyl-carrier protein] <=> trans-Hexadec-2-enoyl-[acp]. (3R)-3-Hydroxypalmitoyl-[acyl-carrier protein] <=> trans-Hexadec-2-enoyl-[acp] + H2O (R04544, EC 4.2.1.59). Catalysed by 3-hydroxyacyl-[acyl-carrier-protein] dehydratase: Bmur_1106.
(28) trans-Hexadec-2-enoyl-[acp] <=> Hexadecanoyl-[acp]. Hexadecanoyl-[acp] + NAD+ <=> trans-Hexadec-2-enoyl-[acp] + NADH + H+ (R04969, EC 1.3.1.9). Catalysed by enoyl-[acyl-carrier protein] reductase / trans-2-enoyl-CoA reductase (NAD+): Bmur_1267.

Fatty acid biosynthesis, initiation (module M00082, partly present):
(1) Acetyl-CoA <=> Malonyl-CoA. Reaction R00742. No gene is listed for this step.
(2) Malonyl-CoA => Malonyl-[acyl-carrier protein]. Malonyl-CoA + Acyl-carrier protein <=> CoA + Malonyl-[acyl-carrier protein] (R01626, EC 2.3.1.39). Catalysed by [acyl-carrier-protein] S-malonyltransferase: Bmur_0340.
(3) From the substrate of step 1: Acetyl-CoA => Acetyl-[acyl-carrier protein]. Reaction R01624. No gene is listed for this step.
(4) Acetyl-[acyl-carrier protein] + Malonyl-[acyl-carrier protein] => Acetoacetyl-[acp]. Reaction R04355 (Bmur_0431, Bmur_2665), as in step 1 of module M00083.
Alternative to steps 3-4: Acetyl-CoA + Malonyl-[acyl-carrier protein] => Acetoacetyl-[acp]. Acetyl-CoA + Malonyl-[acyl-carrier protein] <=> Acetoacetyl-[acp] + CoA + CO2 (R10707, EC 2.3.1.180). Catalysed by 3-oxoacyl-[acyl-carrier-protein] synthase III: Bmur_1192, Bmur_1732, Bmur_1630.

Further reactions:
Hexadecanoic acid => Palmitoyl-CoA. ATP + Hexadecanoic acid + CoA <=> AMP + Palmitoyl-CoA + Diphosphate (R01280, EC 6.2.1.3). Catalysed by long-chain-fatty-acid---CoA ligase: Bmur_0054, Bmur_1205.
Acyl-[acyl-carrier protein] + Malonyl-[acyl-carrier protein] => 3-Oxoacyl-[acyl-carrier protein]. Acyl-[acyl-carrier protein] + Malonyl-[acyl-carrier protein] <=> 3-Oxoacyl-[acyl-carrier protein] + CO2 + Acyl-carrier protein (R02768, EC 2.3.1.179, 2.3.1.41). Catalysed by 3-oxoacyl-[acyl-carrier-protein] synthase I: Bmur_0431; 3-oxoacyl-[acyl-carrier-protein] synthase II: Bmur_2665.
3-Oxoacyl-[acyl-carrier protein] <=> (3R)-3-Hydroxyacyl-[acyl-carrier protein]. (3R)-3-Hydroxyacyl-[acyl-carrier protein] + NADP+ <=> 3-Oxoacyl-[acyl-carrier protein] + NADPH + H+ (R02767, EC 1.1.1.100). Catalysed by 3-oxoacyl-[acyl-carrier protein] reductase: Bmur_0429, Bmur_2667.
(3R)-3-Hydroxyacyl-[acyl-carrier protein] <=> trans-2,3-Dehydroacyl-[acyl-carrier protein]. (3R)-3-Hydroxyacyl-[acyl-carrier protein] <=> trans-2,3-Dehydroacyl-[acyl-carrier protein] + H2O (R10208, EC 4.2.1.59). Catalysed by 3-hydroxyacyl-[acyl-carrier-protein] dehydratase: Bmur_1106.
trans-2,3-Dehydroacyl-[acyl-carrier protein] <=> Acyl-[acyl-carrier protein]. Acyl-[acyl-carrier protein] + NAD+ <=> trans-2,3-Dehydroacyl-[acyl-carrier protein] + NADH + H+ (R01403, EC 1.3.1.9). Catalysed by enoyl-[acyl-carrier protein] reductase / trans-2-enoyl-CoA reductase (NAD+): Bmur_1267.
Hexadecanoyl-[acp] + Malonyl-[acyl-carrier protein] => 3-Oxostearoyl-[acp]. Hexadecanoyl-[acp] + Malonyl-[acyl-carrier protein] <=> 3-Oxostearoyl-[acp] + Acyl-carrier protein + CO2 (R07762, EC 2.3.1.179, 2.3.1.41). Catalysed by 3-oxoacyl-[acyl-carrier-protein] synthase I: Bmur_0431; 3-oxoacyl-[acyl-carrier-protein] synthase II: Bmur_2665.
3-Oxostearoyl-[acp] <=> (3R)-3-Hydroxyoctadecanoyl-[acyl-carrier protein]. 3-Oxostearoyl-[acp] + NADPH + H+ <=> (3R)-3-Hydroxyoctadecanoyl-[acyl-carrier protein] + NADP+ (R07763, EC 1.1.1.100). Catalysed by 3-oxoacyl-[acyl-carrier protein] reductase: Bmur_0429, Bmur_2667.
(3R)-3-Hydroxyoctadecanoyl-[acyl-carrier protein] <=> (2E)-Octadecenoyl-[acp]. (3R)-3-Hydroxyoctadecanoyl-[acyl-carrier protein] <=> (2E)-Octadecenoyl-[acp] + H2O (R07764, EC 2.3.1.-, 4.2.1.-). Catalysed by 3-hydroxyacyl-[acyl-carrier-protein] dehydratase: Bmur_1106.
Long-chain fatty acid => Long-chain acyl-CoA. ATP + Long-chain fatty acid + CoA <=> AMP + Diphosphate + Long-chain acyl-CoA (R00390, EC 6.2.1.3). Catalysed by long-chain-fatty-acid---CoA ligase: Bmur_0054, Bmur_1205.

Other genes on the map:
Bmur_0438: phosphopantetheine-binding protein [K02078]
Bmur_2666: acyl carrier protein [K02078]

Modules complete in this genome:
beta-Oxidation, acyl-CoA synthesis (M00086)
Fatty acid biosynthesis, elongation (M00083)
